NAD(+) biosynthesis in Periophthalmus magnuspinnatus

Class: Cofactor biosynthesis. Proteins placed by automatic annotation (unreviewed entries).

Sub-pathway: nicotinamide D-ribonucleotide from 5-phospho-alpha-D-ribose 1-diphosphate and nicotinamide
Step 1 of 1: nicotinamide phosphoribosyltransferase (EC 2.4.2.12). Genes: ENSPMGG00000007365.1 (A0A3B3ZX82), ENSPMGG00000018114.1 (A0A3B4B1D9)
  beta-nicotinamide D-ribonucleotide + diphosphate = 5-phospho-alpha-D-ribose 1-diphosphate + nicotinamide + H(+) [RHEA:16149]

Sub-pathway: quinolinate from L-kynurenine
Step 2 of 3: kynureninase (EC 3.7.1.3). Genes: KYNU (A0A3B3ZLT5)
  3-hydroxy-L-kynurenine + H2O = 3-hydroxyanthranilate + L-alanine + H(+) [RHEA:25143]
  L-kynurenine + H2O = anthranilate + L-alanine + H(+) [RHEA:16813]
Step 3 of 3: 3-hydroxyanthranilate 3,4-dioxygenase (EC 1.13.11.6). Genes: HAAO (A0A3B4A6E1)
  3-hydroxyanthranilate + O2 = (2Z,4Z)-2-amino-3-carboxymuconate 6-semialdehyde [RHEA:17953]

Sub-pathway: nicotinate D-ribonucleotide from quinolinate
Step 1 of 1: nicotinate-nucleotide diphosphorylase (carboxylating) (EC 2.4.2.19). Genes: ENSPMGG00000013005.1 (A0A3B4AFK2)
  nicotinate beta-D-ribonucleotide + CO2 + diphosphate = quinolinate + 5-phospho-alpha-D-ribose 1-diphosphate + 2 H(+) [RHEA:12733]

Sub-pathway: deamido-NAD(+) from nicotinate D-ribonucleotide
Step 1 of 1: nicotinate-nucleotide adenylyltransferase (EC 2.7.7.18); nicotinamide-nucleotide adenylyltransferase (EC 2.7.7.1). Genes: ENSPMGG00000003207.1 (A0A3B3ZH44)
  nicotinate beta-D-ribonucleotide + ATP + H(+) = deamido-NAD(+) + diphosphate [RHEA:22860]
  beta-nicotinamide D-ribonucleotide + ATP + H(+) = diphosphate + NAD(+) [RHEA:21360]

Sub-pathway: NAD(+) from deamido-NAD(+) (L-Gln route)
Step 1 of 1: NAD(+) synthase (glutamine-hydrolyzing) (EC 6.3.5.1). Genes: ENSPMGG00000003765.1 (A0A3B3ZIN6)
  deamido-NAD(+) + L-glutamine + ATP + H2O = L-glutamate + AMP + diphosphate + NAD(+) + H(+) [RHEA:24384]

Not placed at a step:
Other members. Genes: ENSPMGG00000013005.1 (A0A3B4AFM2)
